# Protein biosynthesis > translation initiation > Pre-Initiation Complex (PIC) module > eIF3 mRNA-to-PIC binding complex > component eIF3m

Organism: Zea mays
Source: MapMan bin assignment (PLAZA 5.0)

Genes assigned to this bin (1):
- LOC100282333 (uncharacterized LOC100282333)

Identifier: 17.4.1.3.13
Parent bin: Protein biosynthesis > translation initiation > Pre-Initiation Complex (PIC) module > eIF3 mRNA-to-PIC binding complex
